Organism: Mus musculus (translated from human by orthology)
Evidence: text mining, prediction, high-throughput screens or automatic expansion of pathway diagrams; not curated as such by hand

Text-mined or predicted regulation:
1. Transcription factors without a cited paper, each regulates transcription of [this gene product]: Egr1, Stat1 [PAZAR, DoRothEA confidence D]

Target: Slc1a6
Identifier: O35544
Protein name: Excitatory amino acid transporter 4